Organism: Lotus japonicus
Source: PlantRegMap
Method: promoter motif matches that lie in conserved elements or pass the FunTFBS conservation filter

Targets with a functional binding site (FunTFBS) (25):
Lj0g3v0083179, Lj0g3v0161419, Lj0g3v0165929, Lj0g3v0169549, Lj0g3v0265009, Lj0g3v0267629, Lj0g3v0281589, Lj0g3v0333729, Lj1g3v4591150, Lj2g3v0357280, Lj2g3v0483870, Lj2g3v1014130, Lj2g3v1020060, Lj3g3v0642480, Lj3g3v1126820, Lj3g3v2296610, Lj3g3v3376150, Lj3g3v3376160, Lj3g3v3639680, Lj4g3v1427520, Lj5g3v0108300, Lj5g3v0243320, Lj5g3v1303530, Lj6g3v2044590, Lj6g3v2083620

Targets with a motif in a conserved element (236):
Lj4g3v2139420 Lj3g3v0906970 Lj0g3v0299839 Lj0g3v0293929 Lj4g3v1632030 Lj0g3v0352309 Lj0g3v0336389 Lj0g3v0292649 Lj0g3v0353599 Lj0g3v0134479 Lj3g3v0461440 Lj0g3v0341349 Lj0g3v0252399 Lj4g3v0668140 Lj0g3v0291429 Lj2g3v3084020 Lj0g3v0348649 Lj0g3v0308319 Lj1g3v4667860 Lj0g3v0294129 Lj0g3v0270389 Lj1g3v2141080 Lj0g3v0305379 Lj1g3v1889570 Lj5g3v2045320
Lj0g3v0364359 Lj3g3v0999850 Lj0g3v0330859 Lj0g3v0145379 Lj0g3v0346119 Lj0g3v0356529 Lj0g3v0093839 Lj1g3v2315390 Lj0g3v0105589 Lj0g3v0303829 Lj3g3v3213280 Lj0g3v0060289 Lj0g3v0352249 Lj4g3v0486220 Lj0g3v0338179 Lj3g3v1423990 Lj0g3v0338509 Lj0g3v0245909 Lj6g3v1693600 Lj0g3v0362859 Lj0g3v0356299 Lj6g3v1984540 Lj0g3v0341869 Lj0g3v0364409 Lj0g3v0321439
Lj0g3v0309019 Lj0g3v0210129 Lj0g3v0272489 Lj0g3v0331359 Lj0g3v0227299 Lj2g3v2338440 Lj1g3v1112850 Lj1g3v2471290 Lj0g3v0318869 Lj5g3v1201220 Lj5g3v2298220 Lj4g3v0447890 Lj1g3v4435420 Lj0g3v0345279 Lj0g3v0297999 Lj0g3v0313389 Lj0g3v0155859 Lj0g3v0314289 Lj0g3v0338009 Lj0g3v0323809 Lj2g3v1468010 Lj4g3v1628930 Lj0g3v0057059 Lj4g3v1632020 Lj0g3v0009279
Lj0g3v0344779 Lj4g3v1476190 Lj2g3v1337470 Lj6g3v1600820 Lj1g3v0268510 Lj1g3v2995580 Lj6g3v1162840 Lj4g3v0484300 Lj0g3v0300869 Lj3g3v2666510 Lj5g3v1770490 Lj4g3v2139360 Lj0g3v0343719 Lj0g3v0237279 Lj0g3v0216749 Lj1g3v3330240 Lj0g3v0306409 Lj1g3v4931520 Lj0g3v0341739 Lj3g3v0614810 Lj1g3v2313180 Lj0g3v0321659 Lj6g3v1318470 Lj0g3v0318389 Lj0g3v0357499
Lj0g3v0313279 Lj0g3v0319679 Lj0g3v0270399 Lj0g3v0341619 Lj0g3v0351869 Lj3g3v2823270 Lj0g3v0245879 Lj0g3v0133859 Lj0g3v0009849 Lj0g3v0303199 Lj0g3v0134499 Lj4g3v0336900 Lj0g3v0360789 Lj0g3v0319619 Lj0g3v0158279 Lj0g3v0308309 Lj0g3v0351199 Lj4g3v1877030 Lj1g3v2975980 Lj0g3v0058269 Lj0g3v0245889 Lj3g3v0324640 Lj0g3v0340449 Lj0g3v0332629 Lj0g3v0337239
Lj4g3v0073570 Lj0g3v0304109 Lj0g3v0306589 Lj5g3v1451090 Lj0g3v0333539 Lj0g3v0276369 Lj0g3v0216559 Lj3g3v3724430 Lj0g3v0346549 Lj0g3v0055359 Lj5g3v1171080 Lj0g3v0318139 Lj1g3v3444130 Lj3g3v3640130 Lj4g3v0473880 Lj0g3v0158269 Lj0g3v0290309 Lj0g3v0302249 Lj0g3v0361269 Lj2g3v2351520 Lj0g3v0308959 Lj3g3v0044330 Lj0g3v0338849 Lj0g3v0289339 Lj4g3v1085070
Lj0g3v0359539 Lj0g3v0310129 Lj0g3v0326799 Lj0g3v0306479 Lj0g3v0038769 Lj3g3v3451360 Lj0g3v0340379 Lj0g3v0292949 Lj5g3v1171060 Lj0g3v0356399 Lj0g3v0291769 Lj0g3v0345289 Lj0g3v0354179 Lj0g3v0306219 Lj2g3v1549820 Lj1g3v0652020 Lj6g3v1318500 Lj0g3v0319799 Lj0g3v0237289 Lj1g3v2920600 Lj0g3v0158339 Lj0g3v0335169 Lj6g3v1549220 Lj0g3v0330799 Lj0g3v0058229
Lj1g3v3478250 Lj0g3v0130729 Lj0g3v0328699 Lj0g3v0318599 Lj0g3v0337479 Lj0g3v0347839 Lj0g3v0245869 Lj1g3v3975300 Lj0g3v0363579 Lj2g3v1468000 Lj4g3v1983560 Lj4g3v1947720 Lj0g3v0245919 Lj5g3v1171090 Lj1g3v2975970 Lj0g3v0335419 Lj3g3v3513480 Lj0g3v0101009 Lj0g3v0332259 Lj0g3v0333159 Lj0g3v0299579 Lj0g3v0294119 Lj0g3v0347829 Lj0g3v0355829 Lj6g3v2171870
Lj0g3v0339019 Lj0g3v0299569 Lj0g3v0313289 Lj0g3v0350599 Lj1g3v1911660 Lj4g3v1511470 Ljmitog3v0000430 Lj0g3v0296809 Lj4g3v2139390 Lj3g3v0839400 Lj0g3v0297609 Lj2g3v1549830 Lj0g3v0350309 Lj0g3v0311039 Lj0g3v0057309 Lj4g3v2400580 Lj0g3v0084199 Lj0g3v0320939 Lj0g3v0346059 Lj0g3v0322639 Lj0g3v0084159 Lj5g3v1774980 Lj0g3v0300469 Lj1g3v1930250 Lj0g3v0341929
Lj0g3v0302629 Lj0g3v0325819 Lj3g3v2848950 Lj0g3v0332219 Lj2g3v1734860 Lj0g3v0120179 Lj0g3v0308439 Lj2g3v2937450 Lj3g3v2027440 Lj6g3v1318530 Lj0g3v0320289

Regulon: Lj1g3v0765580 targets
